Cysteine and methionine metabolism - Drosophila grimshawi
KEGG pathway dgr00270
Organism: Drosophila grimshawi (Eukaryotes > Animals > Insects > Diptera)
The steps and any description are KEGG's general ones. This genome's genes are matched to them by orthology.
Class: Metabolism > Amino acid metabolism

Cysteine and methionine are sulfur-containing amino acids. Cysteine is synthesized from serine through different pathways in different organism groups. In bacteria and plants, cysteine is converted from serine (via acetylserine) by transfer of hydrogen sulfide. In animals, methionine-derived homocysteine is used as sulfur source and its condensation product with serine (cystathionine) is converted to cysteine. Cysteine is metabolized to pyruvate in multiple routes. Methionine is an essential amino acid, which animals cannot synthesize. In bacteria and plants, methionine is synthesized from aspartate. S-Adenosylmethionine (SAM), synthesized from methionine and ATP, is a methyl group donor in many important transfer reactions including DNA methylation for regulation of gene expression. SAM may also be used to regenerate methionine in the methionine salvage pathway.

Methionine salvage pathway (module M00034, complete in this genome):
1. L-Methionine => S-Adenosyl-L-methionine. Orthophosphate + Diphosphate + S-Adenosyl-L-methionine <=> ATP + L-Methionine + H2O (R00177, EC 2.5.1.6). Catalysed by S-adenosylmethionine synthetase: Sam-S (6562664).
2. S-Adenosyl-L-methionine => S-Adenosylmethioninamine. S-Adenosyl-L-methionine + H+ <=> S-Adenosylmethioninamine + CO2 (R00178, EC 4.1.1.50). Catalysed by S-adenosylmethionine decarboxylase: SamDC (6565913).
3. S-Adenosylmethioninamine => 5'-Methylthioadenosine. S-Adenosylmethioninamine + Putrescine <=> 5'-Methylthioadenosine + Spermidine (R01920, EC 2.5.1.16). Catalysed by spermidine synthase: SpdS (6563818).
4. 5'-Methylthioadenosine => 5-Methylthio-D-ribose. Reaction R01401. No gene is listed for this step.
5. 5-Methylthio-D-ribose => S-Methyl-5-thio-D-ribose 1-phosphate. Reaction R04143. No gene is listed for this step.
Alternative to steps 4-5: 5'-Methylthioadenosine => S-Methyl-5-thio-D-ribose 1-phosphate. 5'-Methylthioadenosine + Orthophosphate <=> Adenine + S-Methyl-5-thio-D-ribose 1-phosphate (R01402, EC 2.4.2.28). Catalysed by 5'-methylthioadenosine phosphorylase: 6559458, 6569930.
6. S-Methyl-5-thio-D-ribose 1-phosphate <=> S-Methyl-5-thio-D-ribulose 1-phosphate (R04420, EC 5.3.1.23). Catalysed by methylthioribose-1-phosphate isomerase: 6567692.
7. S-Methyl-5-thio-D-ribulose 1-phosphate => 2,3-Diketo-5-methylthiopentyl-1-phosphate. S-Methyl-5-thio-D-ribulose 1-phosphate <=> 2,3-Diketo-5-methylthiopentyl-1-phosphate + H2O (R07392, EC 4.2.1.109). Catalysed by methylthioribulose-1-phosphate dehydratase: 6564975.
8. 2,3-Diketo-5-methylthiopentyl-1-phosphate => 2-Hydroxy-3-keto-5-methylthiopentenyl-1-phosphate. Reaction R07393. No gene is listed for this step.
9. 2-Hydroxy-3-keto-5-methylthiopentenyl-1-phosphate => 1,2-Dihydroxy-5-(methylthio)pent-1-en-3-one. Reaction R07394. No gene is listed for this step.
Alternative to steps 8-9: 2,3-Diketo-5-methylthiopentyl-1-phosphate => 1,2-Dihydroxy-5-(methylthio)pent-1-en-3-one. 2,3-Diketo-5-methylthiopentyl-1-phosphate + H2O <=> 1,2-Dihydroxy-5-(methylthio)pent-1-en-3-one + Orthophosphate (R07395, EC 3.1.3.77). Catalysed by enolase-phosphatase E1: Enoph (6567744).
10. 1,2-Dihydroxy-5-(methylthio)pent-1-en-3-one => 4-Methylthio-2-oxobutanoic acid. 1,2-Dihydroxy-5-(methylthio)pent-1-en-3-one + Oxygen <=> 4-Methylthio-2-oxobutanoic acid + Formate (R07364, EC 1.13.11.54). Catalysed by 1,2-dihydroxy-3-keto-5-methylthiopentene dioxygenase: Adi1 (6557210).
11. 4-Methylthio-2-oxobutanoic acid => L-Methionine. 4-Methylthio-2-oxobutanoic acid + L-Glutamate <=> L-Methionine + 2-Oxoglutarate (R07396, EC 2.6.1.5). Catalysed by tyrosine aminotransferase: Tat (6565062).

Methionine degradation (module M00035, complete in this genome):
1. L-Methionine => S-Adenosyl-L-methionine. Reaction R00177 (Sam-S), as in step 1 of module M00034.
2. S-Adenosyl-L-methionine => S-Adenosyl-L-homocysteine. Reaction R04858. No gene is listed for this step.
3. S-Adenosyl-L-homocysteine => L-Homocysteine. S-Adenosyl-L-homocysteine + H2O <=> Adenosine + L-Homocysteine (R00192, EC 3.13.2.1). Catalysed by adenosylhomocysteinase: AhcyL1 (6557580), AhcyL2 (6564194), Ahcy (6566175).
4. L-Serine + L-Homocysteine => L-Cystathionine. L-Serine + L-Homocysteine <=> L-Cystathionine + H2O (R01290, EC 4.2.1.22). Catalysed by cystathionine beta-synthase: 6569974.

Further reactions:
L-Cystathionine => L-Homocysteine. L-Cystathionine + H2O <=> L-Homocysteine + Ammonia + Pyruvate (R01286, EC 4.4.1.13). Catalysed by kynurenine---oxoglutarate transaminase / cysteine-S-conjugate beta-lyase / glutamine---phenylpyruvate transaminase: Kyat (6563504).
L-Cystathionine <=> L-Cysteine. L-Cystathionine + H2O <=> L-Cysteine + Ammonia + 2-Oxobutanoate (R01001, EC 4.4.1.1). Catalysed by cystathionine gamma-lyase: 6567091, 6571882.
S-Adenosyl-L-methionine => S-Adenosyl-L-homocysteine. S-Adenosyl-L-methionine + Glycine <=> S-Adenosyl-L-homocysteine + Sarcosine (R00367, EC 2.1.1.20). Catalysed by glycine N-methyltransferase: 6567519.
S-Adenosylmethioninamine => 5'-Methylthioadenosine. S-Adenosylmethioninamine + Spermidine <=> 5'-Methylthioadenosine + Spermine (R02869, EC 2.5.1.22). Catalysed by spermine synthase: Sms (6556730).
1,2-Dihydroxy-5-(methylthio)pent-1-en-3-one => 3-(Methylthio)propanoate. 1,2-Dihydroxy-5-(methylthio)pent-1-en-3-one + Oxygen <=> 3-(Methylthio)propanoate + Formate + CO (R07363, EC 1.13.11.53). Catalysed by 1,2-dihydroxy-3-keto-5-methylthiopentene dioxygenase: Adi1.
L-Homocysteine => L-Methionine. S-Methyl-L-methionine + L-Homocysteine <=> 2 L-Methionine (R11063, EC 2.1.1.10). Catalysed by homocysteine S-methyltransferase: 6561867, 6561868.
2-Oxobutanoate <=> (S)-2-Aminobutanoate. (S)-2-Aminobutanoate + 2-Oxoglutarate <=> 2-Oxobutanoate + L-Glutamate (R10991, EC 2.6.1.42). Catalysed by branched-chain amino acid aminotransferase: Bcat (6565593).
(S)-2-Aminobutanoate => gamma-L-Glutamyl-L-2-aminobutyrate. ATP + L-Glutamate + (S)-2-Aminobutanoate <=> ADP + Orthophosphate + gamma-L-Glutamyl-L-2-aminobutyrate (R10993, EC 6.3.2.2). Catalysed by glutamate---cysteine ligase catalytic subunit: Gclc (6564494); glutamate---cysteine ligase regulatory subunit: Gclm (6567502).
gamma-L-Glutamyl-L-2-aminobutyrate => Ophthalmate. ATP + gamma-L-Glutamyl-L-2-aminobutyrate + Glycine <=> ADP + Orthophosphate + Ophthalmate (R10994, EC 6.3.2.3). Catalysed by glutathione synthase: 6566248.
2-Oxobutanoate <=> (S)-2-Aminobutanoate. L-Alanine + 2-Oxobutanoate <=> Pyruvate + (S)-2-Aminobutanoate (R10992, EC 2.6.1.44). Catalysed by alanine-glyoxylate transaminase / (R)-3-amino-2-methylpropionate-pyruvate transaminase: 6557381.
L-Cysteine <=> Pyruvate. L-Cysteine + H2O <=> Hydrogen sulfide + Pyruvate + Ammonia (R00782, EC 4.4.1.1, 4.4.1.13). Catalysed by kynurenine---oxoglutarate transaminase / cysteine-S-conjugate beta-lyase / glutamine---phenylpyruvate transaminase: Kyat; cystathionine gamma-lyase: 6567091, 6571882.
L-Cysteine => 3-Sulfino-L-alanine. L-Cysteine + Oxygen <=> 3-Sulfino-L-alanine (R00893, EC 1.13.11.20). Catalysed by cysteine dioxygenase: 6559745.
3-Sulfino-L-alanine => 3-Sulfinylpyruvate. 3-Sulfino-L-alanine + 2-Oxoglutarate <=> 3-Sulfinylpyruvate + L-Glutamate (R02619, EC 2.6.1.1). Catalysed by aspartate aminotransferase, cytoplasmic: Got1 (6561193); aspartate aminotransferase, mitochondrial: Got2 (6570225).
Mercaptopyruvate => 3-Mercaptolactate. 3-Mercaptolactate + NAD+ <=> Mercaptopyruvate + NADH + H+ (R03104, EC 1.1.1.27). Catalysed by L-lactate dehydrogenase: 116804974, 6557546.
Mercaptopyruvate => Pyruvate. Mercaptopyruvate + Thioredoxin <=> Hydrogen sulfide + Pyruvate + Thioredoxin disulfide (R03105, EC 2.8.1.2). Catalysed by thiosulfate/3-mercaptopyruvate sulfurtransferase: 6567490.
L-Cysteine <=> Mercaptopyruvate. L-Cysteine + 2-Oxoglutarate <=> Mercaptopyruvate + Glutamate (R00896, EC 2.6.1.1). Catalysed by aspartate aminotransferase, cytoplasmic: Got1; aspartate aminotransferase, mitochondrial: Got2.
L-Cysteate <=> 3-Sulfopyruvate. L-Cysteate + 2-Oxoglutarate <=> 3-Sulfopyruvate + L-Glutamate (R02433, EC 2.6.1.1). Catalysed by aspartate aminotransferase, cytoplasmic: Got1; aspartate aminotransferase, mitochondrial: Got2.
L-Cystine => Thiocysteine. L-Cystine + H2O <=> Pyruvate + Ammonia + Thiocysteine (R02408, EC 4.4.1.1, 4.4.1.13). Catalysed by kynurenine---oxoglutarate transaminase / cysteine-S-conjugate beta-lyase / glutamine---phenylpyruvate transaminase: Kyat; cystathionine gamma-lyase: 6567091, 6571882.
O-Phospho-L-serine <=> 3-Phosphonooxypyruvate. O-Phospho-L-serine + 2-Oxoglutarate <=> 3-Phosphonooxypyruvate + L-Glutamate (R04173, EC 2.6.1.52). Catalysed by phosphoserine aminotransferase: 6569739.
3-Phosphonooxypyruvate <=> 3-Phospho-D-glycerate. 3-Phospho-D-glycerate + NAD+ <=> 3-Phosphonooxypyruvate + NADH + H+ (R01513, EC 1.1.1.95). Catalysed by D-3-phosphoglycerate dehydrogenase / 2-oxoglutarate reductase: 6566900.
(2R)-3-Sulfolactate <=> 3-Sulfopyruvate. (2R)-3-Sulfolactate + NAD+ <=> 3-Sulfopyruvate + NADH + H+ (R07136, EC 1.1.1.37). Catalysed by malate dehydrogenase: Mdh1 (6567098); malate dehydrogenase: 6559769, 6559963, Mdh2 (6563870).

Compounds on the reference map, across all species:
S-Adenosyl-L-methionine; S-Adenosyl-L-homocysteine; Pyruvate; L-Alanine; L-Aspartate; Glutathione; Sulfate; L-Serine; L-Methionine; Sulfite; L-Cysteine; 2-Oxobutanoate; L-Homocysteine; 5'-Methylthioadenosine; 3-Phospho-D-glycerate; L-Homoserine; Hydrogen sulfide; Methanethiol; L-Aspartate 4-semialdehyde; L-Cystine; L-Cysteate; 3-Sulfino-L-alanine; D-Cysteine; Mercaptopyruvate; O-Acetyl-L-serine; O-Phospho-L-serine; O-Acetyl-L-homoserine; O-Succinyl-L-homoserine; S-Adenosylmethioninamine; 4-Methylthio-2-oxobutanoic acid; 1-Aminocyclopropane-1-carboxylate; L-Homocystine; Thiocysteine; Dehydroalanine; L-Cystathionine; (S)-2-Aminobutanoate; L-Methionine S-oxide; 4-Phospho-L-aspartate; 5-Methylthio-D-ribose; N-Formylmethionine; 3-Phosphonooxypyruvate; S-Inosyl-L-homocysteine; S-Ribosyl-L-homocysteine; S-Methyl-5-thio-D-ribose 1-phosphate; S-Methyl-5-thio-D-ribulose 1-phosphate; Nicotianamine; Aminoacyl-L-methionine; S-Glutathionyl-L-cysteine; 3-Sulfinylpyruvate; 3-Sulfopyruvate; 3-Mercaptolactate; S-Sulfo-L-cysteine; Ethylene; 3-(Methylthio)propanoate; Sulfur dioxide; 1-Deoxy-D-xylulose 5-phosphate; HSO3-; (S)-3-Sulfolactate; (2R)-3-Sulfolactate; 1,2-Dihydroxy-5-(methylthio)pent-1-en-3-one; 2,3-Diketo-5-methylthiopentyl-1-phosphate; 2-Hydroxy-3-keto-5-methylthiopentenyl-1-phosphate; N-Acyl-L-homoserine lactone; 5'-S-Methyl-5'-thioinosine; gamma-L-Glutamyl-L-2-aminobutyrate; Ophthalmate; S-Methyl-1-thio-D-xylulose 5-phosphate

Modules complete in this genome:
Methionine degradation (M00035)
Methionine salvage pathway (M00034)
Cysteine biosynthesis, homocysteine + serine => cysteine (M00338)

Related pathways:
Glycolysis / Gluconeogenesis; Alanine, aspartate and glutamate metabolism; Glycine, serine and threonine metabolism; Valine, leucine and isoleucine biosynthesis; Taurine and hypotaurine metabolism; Glutathione metabolism; Pyruvate metabolism; Propanoate metabolism; Pantothenate and CoA biosynthesis; Terpenoid backbone biosynthesis; Sulfur metabolism
